Aromatic Compounds Degradation, Toluene Pathway in Corynebacterium halotolerans YIM 70093 DSM 44683
Subsystem of EMBL GEMs Corynebacterium halotolerans YIM 70093 DSM 44683, a genome-scale metabolic model of Corynebacterium halotolerans YIM 70093 DSM 44683. It holds 24 reactions and 9 genes.
The model file names no subsystems; reactions are grouped by the subsystem or pathway that their identifiers have in BiGG, VMH, KEGG or MetaCyc, so a group may be only a fragment of its pathway.

reaction | equation | compartment | EC | gene rule | PMID
CAT23DOX: Catechol 2 3 dioxygenase | O2 + Catechol → 2-Hydroxymuconate semialdehyde | cytosol | 1.13.11.2 | WP_015400094.1 | -
HMSD: 2 Hydroxymuconate semialdehyde | H2O + NAD+ + 2-Hydroxymuconate semialdehyde → 3 H+ + NADH + 2-Hydroxymuconate | cytosol | 1.2.1.85 | - | -
4OT: 4 oxalocrotonate tautomerase | 2-Hydroxymuconate ⇌ 4-oxalocrotonate | cytosol | 5.3.2.6 | WP_015400379.1 | -
4OD: 4 oxalocrotonate decarboxylase | H+ + 4-oxalocrotonate → CO2 + 2-Oxopent-4-enoate | cytosol | - | WP_015401789.1 | -
HMSH: 2 hydroxymuconic semi aldehyde | H2O + 2-Hydroxymuconate semialdehyde → Formate + 2 H+ + 2-Oxopent-4-enoate | cytosol | 3.7.1.9 | WP_015399773.1 | -
MXMO: Toluene monooxygenase  pWW0 | H+ + NADH + O2 + M-Xylene → H2O + NAD+ + 3-methylbenzyl alcohol | cytosol | 1.14.13.- | - | -
3MBZALDH: Benzyl alcohol dehydrogenase | NAD+ + 3-methylbenzyl alcohol → H+ + NADH + 3-Methylbenzaldehyde | cytosol | 1.1.1.90 | - | -
3MBZDH: Benzaldehyde dehydrogenase | H2O + NAD+ + 3-Methylbenzaldehyde → 2 H+ + NADH + M-toluate | cytosol | 1.2.1.28, 1.2.1.3, 1.2.1.7 | WP_015400523.1 | -
MTOLDOX: Benzoate 1 2 dioxygenase | H+ + NADH + O2 + M-toluate → NAD+ + 1,2-Dihydroxy-3-methylcyclohexa-3,5-dienecarboxylate | cytosol | 1.14.12.- | WP_015401642.1 and WP_015401643.1 | -
DH3MCHCDH: 1 2 dihydrodihydroxybenzoate dehydrogenase | NAD+ + 1,2-Dihydroxy-3-methylcyclohexa-3,5-dienecarboxylate → CO2 + NADH + 3-Methylcatechol | cytosol | 1.3.1.- | WP_034990622.1 | -
3MCAT23DOX: Catechol 2 3 dioxygenase  m xylene | O2 + 3-Methylcatechol → H+ + 2-Hydroxy-6-keto-2,4-heptadienoate | cytosol | 1.13.11.2 | WP_015400094.1 | -
HMSH3: 2 hydroxymuconic semi aldehyde  m xylene | H2O + 2-Hydroxy-6-keto-2,4-heptadienoate → Acetate + H+ + 2-Oxopent-4-enoate | cytosol | 3.7.1.- | WP_015399773.1 | -
PXMO: Toluene monooxygenase  pWW0 | H+ + NADH + O2 + P-methyltoluene → H2O + NAD+ + 4-methylbenzyl alcohol | cytosol | 1.14.13.- | - | -
4MBZALDH: Benzyl alcohol dehydrogenase | NAD+ + 4-methylbenzyl alcohol → H+ + NADH + P-methylbenzaldehyde | cytosol | 1.1.1.90 | - | -
4MBZDH: Benzaldehyde dehydrogenase | H2O + NAD+ + P-methylbenzaldehyde → 2 H+ + NADH + P-toluate | cytosol | 1.2.1.28, 1.2.1.3, 1.2.1.7 | WP_015400523.1 | -
PTOLDOX: Benzoate 1 2 dioxygenase | H+ + NADH + O2 + P-toluate → NAD+ + Cis-1,2-Dihydroxy-4-methylcyclohexa-3,5-diene-1-carboxylate | cytosol | 1.14.12.- | WP_015401642.1 and WP_015401643.1 | -
DH4MCHCDH: 1 2 dihydrodihydroxybenzoate dehydrogenase | NAD+ + Cis-1,2-Dihydroxy-4-methylcyclohexa-3,5-diene-1-carboxylate → CO2 + NADH + 4-Methylcatechol | cytosol | 1.3.1.67 | WP_034990622.1 | -
4MCAT23DOX: Catechol 2 3 dioxygenase | O2 + 4-Methylcatechol → H+ + 2-Hydroxy-5-methyl-cis,cis-muconic semialdehyde | cytosol | 1.13.11.2 | WP_015400094.1 | -
HMSD2: 2 Hydroxymuconate semialdehyde | H2O + NAD+ + 2-Hydroxy-5-methyl-cis,cis-muconic semialdehyde → 2 H+ + NADH + 2-Hydroxy-5-methyl-cis,cis-muconate | cytosol | 1.2.1.85 | - | -
4OT2: 4 oxalocrotonate tautomerase  pXylene | 2-Hydroxy-5-methyl-cis,cis-muconate ⇌ 2-oxo-5-methyl-cis-muconate | cytosol | 5.3.2.6 | WP_015400379.1 | -
4OD2: 4 oxalocrotonate decarboxylase p xylene | H+ + 2-oxo-5-methyl-cis-muconate → CO2 + 2-Hydroxy-cis-hex-2,4-dienoate | cytosol | 4.1.1.77 | WP_015401789.1 | -
OP4ENH2: 2 oxopent 4 enoate hydratase p xylene | H2O + 2-Hydroxy-cis-hex-2,4-dienoate → 4-Hydroxy-2-oxohexanoic acid | cytosol | 4.2.1.132 | WP_015400380.1 | -
HOPNTAL2: 4-hydroxy-2-oxopentanoate aldolase(p-xylene) | 4-Hydroxy-2-oxohexanoic acid → Propanal + Pyruvate | cytosol | 4.1.3.43 | - | -
HMSH2: 2 hydroxymuconic semi aldehyde  p xylene | H2O + 2-Hydroxy-5-methyl-cis,cis-muconic semialdehyde → Formate + H+ + 2-Hydroxy-cis-hex-2,4-dienoate | cytosol | 3.7.1.9 | WP_015399773.1 | -